L-alanine degradation via dehydrogenase pathway in Actinomadura montaniterrae

Class: Amino-acid degradation. Proteins placed by automatic annotation (unreviewed entries).

Sub-pathway: NH(3) and pyruvate from L-alanine
Step 1 of 1: alanine dehydrogenase (EC 1.4.1.1). Genes: ald (F9B16_46295, A0A6L3VDD5)
  L-alanine + NAD(+) + H2O = pyruvate + NH4(+) + NADH + H(+) [RHEA:18405]
